Organism: Zea mays Il14H
Source: MaizeGDB_E2P2_Il14H E2P2 pathway table (computationally predicted pathway/genome database)

Steps:
1. ATP + 5-phospho-α-D-ribose 1-diphosphate <=> 1-(5-phospho-β-D-ribosyl)-ATP + diphosphate (EC 2.4.2.17)
   enzyme: ATP phosphoribosyltransferase, encoded by Zm00028ab324830
2. 1-(5-phospho-β-D-ribosyl)-ATP + H2O => 1-(5-phospho-β-D-ribosyl)-AMP + diphosphate + H+ (EC 3.6.1.31)
   enzyme: phosphoribosyl-ATP diphosphatase, encoded by Zm00028ab341340
3. 1-(5-phospho-β-D-ribosyl)-AMP + H2O => 1-(5-phospho-β-D-ribosyl)-5-[(5-phosphoribosylamino)methylideneamino]imidazole-4-carboxamide (EC 3.5.4.19)
   enzyme: phosphoribosyl-AMP cyclohydrolase, encoded by Zm00028ab341340
4. 1-(5-phospho-β-D-ribosyl)-5-[(5-phosphoribosylamino)methylideneamino]imidazole-4-carboxamide => phosphoribulosylformimino-AICAR-phosphate (EC 5.3.1.16)
   enzyme: 1-(5-phosphoribosyl)-5-[(5-phosphoribosylamino)methylideneamino]imidazole-4-carboxamide isomerase, encoded by Zm00028ab020230, Zm00028ab295260
5. phosphoribulosylformimino-AICAR-phosphate + L-glutamine => H+ + L-glutamate + D-erythro-1-(imidazol-4-yl)-glycerol 3-phosphate + 5-amino-1-(5-phospho-D-ribosyl)imidazole-4-carboxamide (EC 4.3.2.10)
   no enzyme is linked to this step in the database
6. D-erythro-1-(imidazol-4-yl)-glycerol 3-phosphate => 3-(imidazol-4-yl)-2-oxopropyl phosphate + H2O (EC 4.2.1.19)
   enzyme: imidazoleglycerol-phosphate dehydratase, encoded by Zm00028ab071430
7. 3-(imidazol-4-yl)-2-oxopropyl phosphate + L-glutamate <=> L-histidinol phosphate + 2-oxoglutarate (EC 2.6.1.9)
   enzyme: histidinol-phosphate transaminase, encoded by Zm00028ab259680
8. L-histidinol phosphate + H2O => histidinol + phosphate (EC 3.1.3.15; location: periplasm (sensu Gram-negative Bacteria), cytosol)
   enzyme: histidinol-phosphatase, encoded by Zm00028ab341920
9. histidinol + NAD+ <=> H+ + histidinal + NADH (EC 1.1.1.23)
   no enzyme is linked to this step in the database
10. histidinal + NAD+ + H2O => 2 H+ + L-histidine + NADH (EC 1.1.1.23)
   no enzyme is linked to this step in the database

Genes (7): Zm00028ab324830, Zm00028ab341340, Zm00028ab020230, Zm00028ab295260, Zm00028ab071430, Zm00028ab259680, Zm00028ab341920

The pathway described above is: L-histidine biosynthesis

Identifier: HISTSYN-PWY
Pathway class: L-histidine Biosynthesis
Linked pathways: 5-amino-1-(5-phospho-D-ribosyl)imidazole-4-carboxamide -> Inosine-5'-phosphate Biosynthesis; 5-phospho-α-D-ribose 1-diphosphate -> PRPP biosynthesis
Evidence in the reference record: experimental

Summary (from the reference record of this pathway):
The pathway in plants is essentially the same as that operating in microorganisms. However, there are a few noteworthy differences between the plant enzymes and the microbial enzymes: 1) the second and third steps are catalyzed by a single bifunctional enzyme in plants. 2) the fifth step, conversion of phosphoribulosylformimino-AICAR-phosphate (BBM III) to D-erythro-1-(imidazol-4-yl)-glycerol 3-phosphate (IGP) and 5-amino-1-(5-phospho-D-ribosyl)imidazole-4-carboxamide (AICAR), requires two catalytic functions, including the transfer of an amide from L-glutamine, and a cyclization reaction. In prokaryotes, these two catalytic activities are encoded by two genes whose proteins form a complex. In yeast and plants, this conversion is catalyzed by a bifunctional enzyme. 3) like the yeast enzyme but unlike the E. coli enzyme, the plant imidazoleglycerol-phosphate dehydratase is a monofunctional enzyme lacking the histidinol phosphatase activity. In all organisms operating the pathway, the enzyme catalyzing the first step is feedback-inhibited by L-histidine. In plants, the entire pathway is located inside the chloroplast. Plant histidine biosynthesis has been recently reviewed in [PMID 16547652]. The overall level of histidine present in Arabidopsis plants seems to be controlled by the activity of the first enzyme in the pathway because overexpression of either AT1G58080 or AT1G09795 increases the total free histidine content measured in the rosette leaves of Arabidopsis plants. Meanwhile, overexpression of seven downstream genes in the pathway fails to increase the histidine levels [PMID 19486323].
